MapMan bin: Protein homeostasis > ubiquitin-proteasome system > ubiquitin-fold protein conjugation > Cullin-based ubiquitylation complexes > SKP1-CUL1-FBX (SCF) E3 ubiquitin ligase complexes > F-BOX substrate adaptor activities > substrate adaptor (UFO)
Species: Olea europaea
Database: MapMan bin assignment (PLAZA 5.0)
Identifier: 19.2.2.8.1.4.1
Parent bin: Protein homeostasis > ubiquitin-proteasome system > ubiquitin-fold protein conjugation > Cullin-based ubiquitylation complexes > SKP1-CUL1-FBX (SCF) E3 ubiquitin ligase complexes > F-BOX substrate adaptor activities

Genes assigned to this bin (1):
- Oeu056060.1
